MapMan bin: RNA biosynthesis > RNA polymerase II-dependent transcription > RNA polymerase-II assembly and nuclear import > nuclear import factor (GPN1/QQT2)
Species: Capsicum annuum
Database: MapMan bin assignment (PLAZA 5.0)
Identifier: 15.3.1.3
Parent bin: RNA biosynthesis > RNA polymerase II-dependent transcription > RNA polymerase-II assembly and nuclear import

Genes assigned to this bin (1):
- CAN.G532.7
